Clusters of the STRING functional association network
Organism: Helianthus annuus

RPM1-interacting protein 4/NOI4, and ADP binding: A0A251S1H4, A0A251TAK0, A0A251TAS6, A0A251U751, A0A251U7T5, A0A251UAP9
Mixed, incl. Optic atrophy 3-like, and RPM1-interacting protein 4/NOI4: OPA3, A0A251RZC5, PID2, RIN4, TIR, PID2-2
U2AF complex: A0A251T768, A0A251T899, A0A251TBN1, A0A251TG24, A0A251TID0, A0A251TUY6, A0A251TWT0, U2A2B, A0A251TYS2, ATU2AF35B, A0A251UL47, A0A251V0J9, A0A251VD07, U2AFA, A0A251VRT2
Mixed, incl. cGMP binding, and Detection of bacterium: BAK1, A0A251RP49, A0A251RSS1, A0A251RT94, A0A251RTE3, A0A251RTL8, A0A251S533, A0A251S9I0, A0A251SFH9, A0A251SJC3, A0A251SR72, A0A251SRS9, A0A251SSL8, A0A251SZF6, A0A251T3R4, A0A251T8N5, MEKK1, A0A251TK02, FLS2, A0A251TLI4, A0A251TN76, A0A251TNZ5, A0A251TPN0, A0A251TRK4, A0A251TTT5, CEJ1, A0A251U6M2, ATCNGC5, A0A251UVZ6, ATCNGC16, A0A251V085, A0A251V6B9, ATCNGC4, A0A251VCA8, ATCNGC8, A0A251VIA6, A0A251VIC3, A0A251VJK2, A0A251VKV5
Mixed, incl. cGMP binding, and Detection of bacterium: BAK1, A0A251RT94, A0A251RTE3, A0A251S9I0, A0A251SJC3, A0A251SRS9, A0A251T3R4, A0A251T8N5, MEKK1, A0A251TK02, FLS2, A0A251TLI4, A0A251TN76, A0A251TPN0, A0A251TTT5, CEJ1, A0A251U6M2, ATCNGC5, ATCNGC16, A0A251V085, A0A251V6B9, ATCNGC4, A0A251VCA8, ATCNGC8, A0A251VIC3, A0A251VKV5
Detection of bacterium, and Ion transport protein: BAK1, A0A251RT94, A0A251RTE3, A0A251S9I0, A0A251SJC3, MEKK1, A0A251TK02, FLS2, A0A251TLI4, A0A251TN76, A0A251TTT5, A0A251V085, A0A251V6B9, ATCNGC4, A0A251VCA8, ATCNGC8, A0A251VIC3, A0A251VKV5
Detection of bacterium, and Ion transport protein: BAK1, A0A251RT94, A0A251S9I0, MEKK1, A0A251TK02, FLS2, A0A251TLI4, A0A251TN76, A0A251TTT5, A0A251V085, A0A251V6B9, ATCNGC4, A0A251VIC3
Detection of bacterium, and Enzyme-linked receptor protein signaling pathway: BAK1, MEKK1, A0A251TK02, FLS2, A0A251TN76, A0A251V6B9
U2AF complex: A0A251T768, A0A251TBN1, A0A251TID0, A0A251TWT0, U2A2B, ATU2AF35B, A0A251UL47, A0A251V0J9, U2AFA, A0A251VRT2
cGMP binding, and Seed dormancy control: A0A251SRS9, A0A251T3R4, A0A251T8N5, A0A251TPN0, CEJ1, ATCNGC5
U2 snRNP auxilliary factor, large subunit, splicing factor, and U2 auxiliary factor small subunit: A0A251TBN1, U2A2B, ATU2AF35B, A0A251V0J9, A0A251VRT2
Mixed, incl. Strigolactone metabolic process, and Carboxypeptidase-like, regulatory domain superfamily: A0A251RP49, A0A251RSS1, A0A251RTL8, A0A251S533, A0A251SFH9, A0A251SR72, A0A251SSL8, A0A251SZF6, A0A251TNZ5, A0A251TRK4, A0A251UVZ6, A0A251VIA6, A0A251VJK2
Strigolactone metabolic process, and cGMP binding: A0A251RP49, A0A251RSS1, A0A251S533, A0A251SR72, A0A251VIA6
Mixed, incl. Carboxypeptidase-like, regulatory domain superfamily, and Guanylate-binding protein, N-terminal: A0A251RTL8, A0A251SFH9, A0A251SSL8, A0A251UVZ6, A0A251VJK2
Mixed, incl. Malectin domain, and Detection of chemical stimulus: A0A251RSD7, A0A251RYI4, A0A251RZ76, A0A251RZE7, A0A251S0E7, IMK2, A0A251S295, A0A251S755, A0A251SCS9, A0A251SLM8, A0A251SLR3, A0A251SLS7, A0A251STZ4, A0A251SUJ4, A0A251SW68, A0A251SZQ5, A0A251T7I7, A0A251T8P5, A0A251T9L9, A0A251T9R7, A0A251TBA6, A0A251TGE4, A0A251THC9, A0A251TKS4, A0A251TPB2, A0A251TR31, A0A251TT47, IMK3, A0A251U1Q5, A0A251U6J5, A0A251UCA2, A0A251UDS6, A0A251UE11, A0A251UGA2, A0A251UGJ7, A0A251UIK3, A0A251ULN2, LRRXI-23, A0A251UW39, A0A251UYN7, HSL1, A0A251V490, A0A251V5Y6, A0A251V7Z0, A0A251V8F2, A0A251VAI9, A0A251VEU1, A0A251VIU8, A0A251VJC5, A0A251VJW1
Mixed, incl. Detection of chemical stimulus, and Malectin domain: A0A251RSD7, A0A251RYI4, A0A251RZ76, A0A251RZE7, A0A251S0E7, IMK2, A0A251S295, A0A251S755, A0A251SCS9, A0A251SLM8, A0A251SLR3, A0A251SLS7, A0A251STZ4, A0A251SW68, A0A251SZQ5, A0A251T7I7, A0A251T8P5, A0A251TBA6, A0A251TGE4, A0A251THC9, A0A251TKS4, A0A251TPB2, A0A251TR31, A0A251TT47, IMK3, A0A251U1Q5, A0A251U6J5, A0A251UCA2, A0A251UGJ7, A0A251ULN2, LRRXI-23, A0A251UW39, A0A251UYN7, A0A251V490, A0A251V5Y6, A0A251V7Z0, A0A251V8F2, A0A251VAI9, A0A251VEU1, A0A251VIU8, A0A251VJC5, A0A251VJW1
Mixed, incl. Detection of chemical stimulus, and Malectin domain: A0A251RSD7, A0A251RYI4, A0A251RZE7, A0A251S0E7, IMK2, A0A251S295, A0A251S755, A0A251SLR3, A0A251SLS7, A0A251STZ4, A0A251SZQ5, A0A251T7I7, A0A251T8P5, A0A251TBA6, A0A251THC9, A0A251TPB2, A0A251TR31, A0A251TT47, IMK3, A0A251U1Q5, A0A251U6J5, A0A251UCA2, A0A251UGJ7, A0A251ULN2, LRRXI-23, A0A251UW39, A0A251UYN7, A0A251V490, A0A251V5Y6, A0A251V8F2, A0A251VAI9, A0A251VEU1, A0A251VIU8, A0A251VJC5, A0A251VJW1
Mixed, incl. Detection of chemical stimulus, and Malectin domain: A0A251RSD7, A0A251RYI4, A0A251RZE7, A0A251S0E7, A0A251S295, A0A251S755, A0A251SLS7, A0A251STZ4, A0A251SZQ5, A0A251T7I7, A0A251T8P5, A0A251TBA6, A0A251TPB2, A0A251TR31, A0A251TT47, IMK3, A0A251U6J5, A0A251UCA2, A0A251UGJ7, A0A251ULN2, LRRXI-23, A0A251UYN7, A0A251V5Y6, A0A251V8F2, A0A251VEU1, A0A251VJC5
Mixed, incl. Hydrogen peroxide mediated signaling pathway, and Malectin domain: A0A251RSD7, A0A251S0E7, A0A251S295, A0A251S755, A0A251SLS7, A0A251SZQ5, A0A251T8P5, A0A251TBA6, A0A251TPB2, A0A251TR31, A0A251TT47, IMK3, A0A251U6J5, A0A251UGJ7, LRRXI-23, A0A251V5Y6, A0A251V8F2
Mixed, incl. Leucine Rich repeats (2 copies), and Leucine-rich repeats, typical (most populated) subfamily: A0A251RSD7, A0A251S295, A0A251S755, A0A251TT47, A0A251UGJ7, LRRXI-23
Mixed, incl. Hydrogen peroxide mediated signaling pathway, and Detection of hormone stimulus: A0A251SLS7, A0A251SZQ5, A0A251TBA6, A0A251TR31, A0A251U6J5, A0A251V5Y6, A0A251V8F2
Mixed, incl. Detection of hormone stimulus, and Malectin domain: A0A251RYI4, A0A251T7I7, A0A251UCA2, A0A251UYN7, A0A251VEU1
Leucine rich repeat N-terminal domain: IMK2, A0A251THC9, A0A251U1Q5, A0A251UW39, A0A251VAI9
Mixed, incl. Malectin domain, and Tyrosine-protein kinase, active site: A0A251SUJ4, A0A251T9L9, A0A251UDS6, A0A251UGA2, HSL1
Mixed, incl. Regulation of floral organ abscission, and Leucine rich repeat 4: A0A251RTX6, A0A251RVE5, A0A251RVL5, A0A251RWN1, A0A251RXJ1, A0A251RXS6, A0A251S0T6, A0A251S4F9, A0A251SYW8, A0A251T4J2, A0A251T510, A0A251TT96, A0A251TWR5, A0A251TZJ0, A0A251U0N7, A0A251UE15, A0A251UVY6, A0A251UWV0, RKF1, A0A251V3K4, A0A251V8Y2, A0A251V9U7, A0A251VCZ5, A0A251VI96, A0A251VJ95
Mixed, incl. Regulation of floral organ abscission, and Leucine rich repeat 4: A0A251RTX6, A0A251RVL5, A0A251RWN1, A0A251RXJ1, A0A251RXS6, A0A251S0T6, A0A251S4F9, A0A251SYW8, A0A251T4J2, A0A251T510, A0A251TWR5, A0A251TZJ0, A0A251U0N7, A0A251UE15, A0A251UWV0, A0A251VCZ5, A0A251VJ95
Mixed, incl. Defense response to nematode, and Regulation of floral organ abscission: A0A251RWN1, A0A251RXJ1, A0A251S0T6, A0A251TWR5, A0A251UWV0
Mixed, incl. Longitudinal axis specification, and Leucine rich repeat 4: A0A251RTX6, A0A251RVL5, A0A251T4J2, A0A251UE15, A0A251VJ95
Mixed, incl. Tissue homeostasis, and Peptide hormone binding: A0A251RQ31, A0A251RV81, A0A251S765, A0A251SM17, A0A251SRJ9, A0A251T041, A0A251T3U5, A0A251TR45, A0A251TWF1, A0A251UK70, A0A251V251, A0A251VR73
Procambium histogenesis, and Pollen receptor-like kinase 1-6/SFR4-like: A0A251S765, A0A251SRJ9, A0A251TWF1, A0A251UK70, A0A251VR73
Mixed, incl. Detection of hormone stimulus, and Enzyme-linked receptor protein signaling pathway: A0A251RW87, A0A251S258, A0A251SBC2, RPK1, A0A251SLD0, BRL1, A0A251TJK3, A0A251TQU4, AtRLP41, A0A251TX48, A0A251U1Y0, A0A251U704, A0A251UD86, A0A251UFK0, A0A251UJG9, A0A251UWM7, A0A251UXY3, A0A251V080, A0A251V571, A0A251V5I6, A0A251V7I2, A0A251V844
Tyrosine-protein kinase, active site, and Leucine-rich repeat, typical subtype: A0A251RW87, A0A251S258, A0A251TJK3, A0A251TQU4, A0A251TX48, A0A251U1Y0, A0A251U704, A0A251UD86, A0A251UFK0, A0A251UJG9, A0A251UXY3, A0A251V844
Mixed, incl. Detection of hormone stimulus, and Malectin domain: A0A251S258, A0A251TX48, A0A251U1Y0, A0A251UD86, A0A251UFK0, A0A251UJG9
Mixed, incl. Detection of bacterium, and Brassinosteroid receptor BRI1, island domain: BRL1, AtRLP41, A0A251V080, A0A251V571, A0A251V7I2
Mixed, incl. Extension to Ser/Thr-type protein kinases, and Detection of hormone stimulus: A0A251RT06, A0A251U7P1, A0A251UDF7, A0A251VI92, A0A251VQU8
Mixed, incl. Tissue homeostasis, and Pollen receptor-like kinase 1-6/SFR4-like: NIK3, A0A251RQ58, A0A251RSZ3, SRF6, A0A251SZ63, A0A251T367, A0A251T6D6, A0A251T7E2, SRF3, A0A251TMF9, A0A251TQB1, A0A251TX42, NIK2, A0A251UDR3, A0A251UV52, A0A251V243, A0A251V840, A0A251VKL7
Mostly uncharacterized, incl. Anther morphogenesis, and Tissue homeostasis: A0A251RQ58, A0A251RSZ3, SRF6, A0A251T367, A0A251T6D6, A0A251T7E2, A0A251TQB1, A0A251TX42, NIK2, A0A251UV52, A0A251V243, A0A251V840
Mixed, incl. Pollen receptor-like kinase 1-6/SFR4-like, and Tyrosine-protein kinase, active site: A0A251RQ58, A0A251RSZ3, SRF6, A0A251TQB1, A0A251TX42, A0A251V243
Mixed, incl. Anther morphogenesis, and Tissue homeostasis: A0A251T367, A0A251T6D6, A0A251T7E2, NIK2, A0A251UV52, A0A251V840
Mixed, incl. Megasporogenesis, and cGMP metabolic process: TET1, ABCG14, A0A251RQF6, A0A251RQP9, A0A251RRD1, PSKR1, A0A251SJ07, AGL61, A0A251SW89, A0A251T5V0, SAP, SERK1, ATMDR1, A0A251UHS7, WBC11, A0A251URZ0, A0A251UUM4, A0A251UUR5, A0A251UWR2, A0A251V3G1
